Organism: Mycobacterium riyadhense. Proteins placed by automatic annotation (unreviewed entries).

Sub-pathway: AMP from ADP
Step 1 of 1: adenylate kinase (EC 2.7.4.3). Genes: adk (AWC22_15205, A0A1X2D4H1)
  AMP + ATP = 2 ADP [RHEA:12973]

Sub-pathway: AMP from adenine
Step 1 of 1: adenine phosphoribosyltransferase (EC 2.4.2.7). Genes: apt (AWC22_10100, A0A1X2DGP0)
  AMP + diphosphate = 5-phospho-alpha-D-ribose 1-diphosphate + adenine [RHEA:16609]

Pathway: AMP biosynthesis via salvage pathway (purine metabolism) in Mycobacterium riyadhense.
